# Cornified envelope formation - Vibrio spartinae
KEGG pathway vsr04382
Organism: Vibrio spartinae (Prokaryotes > Bacteria > other Gammaproteobacteria > Vibrio)
The steps and any description are KEGG's general ones. This genome's genes are matched to them by orthology.
Class: Organismal Systems > Development and regeneration

Genes
  Vspart_03831: oligosaccharide amylase [K17108; EC 3.2.1.45]
  hutH (Vspart_01085): Histidine ammonia-lyase [K01745; EC 4.3.1.3]
